# Multi-process regulation > Programmed Cell Death (PCD) system > PCD regulatory protein (LSD/LOL)

Organism: Quercus lobata
Source: MapMan bin assignment (PLAZA 5.0)

Genes assigned to this bin (2):
- LSD1 (LSD1 zinc finger family protein)
- LOL1 (lsd one like 1)

Identifier: 27.2.1
Parent bin: Multi-process regulation > Programmed Cell Death (PCD) system
